Reactions with no subsystem in Afipia birgiae 34632
Subsystem of AGORA2 Afipia birgiae 34632, a genome-scale metabolic model of Afipia birgiae 34632, version 2.01. It holds 19 reactions and 20 genes.

- ADP [cytosol] + 4 H+ [periplasm] + phosphate [cytosol] => ATP [cytosol] + H2O [cytosol] + 3 H+ [cytosol]. ATP synthase (four protons for one ATP), periplasmatic, no gene assigned.
- 2 Ferrocytochrome C + 2 H+ + 0.5 O2 => 2 Ferricytochrome c + H2O in the cytosol. cytochrome-c oxidase (2 protons) (EC 1.9.3.1), encoded by g.25402.CDS.925 or g.25402.CDS.775 or (g.25402.CDS.3599 or g.25402.CDS.3003 or g.25402.CDS.916) or g.25402.CDS.27 or g.25402.CDS.44 or g.25402.CDS.377 or g.25402.CDS.474 or (g.25402.CDS.3272 or g.25402.CDS.3239) or (g.25402.CDS.3847 or g.25402.CDS.3763) or g.25402.CDS.846.
- 2 Ferrocytochrome C [cytosol] + 6 H+ [cytosol] + 0.5 O2 [cytosol] => 2 Ferricytochrome c [cytosol] + H2O [cytosol] + 4 H+ [periplasm]. cytochrome-c oxidase (H+/e- = 2), periplasmatic, no gene assigned.
- 2 H+ [cytosol] + 0.5 O2 [cytosol] + Ubiquinol-8 [cytosol] => H2O [cytosol] + 2 H+ [periplasm] + Ubiquinone-8 [cytosol]. cytochrome oxidase bd (ubiquinol-8: 2 protons), periplasmatic, no gene assigned.
- H+ + NADH + Riboflavin => NAD+ + Reduced riboflavin in the cytosol. flavin reductase (NAD) (EC 1.5.1.36, 1.5.1.41), encoded by g.25402.CDS.4434.
- Reduced ferredoxin + NADP+ => Oxidized ferredoxin + H+ + NADPH in the cytosol. frdo (EC 1.18.1.2), encoded by g.25402.CDS.1225 or g.25402.CDS.2994.
- H+ + NADH + Ubiquinone-8 => NAD+ + Ubiquinol-8 in the cytosol. NADH dehydrogenase (ubiquinone-8 ) (EC 1.6.5.3), encoded by g.25402.CDS.1320 or g.25402.CDS.4480.
- 4.5 H+ [cytosol] + NADH [cytosol] + Ubiquinone-8 [cytosol] => 3.5 H+ [periplasm] + NAD+ [cytosol] + Ubiquinol-8 [cytosol]. NADH dehydrogenase (ubiquinone-8 & 3.5 protons), periplasmatic, no gene assigned.
- 2-Demethylmenaquinone 8 + H+ + NADH => 2-Demethylmenaquinol 8 + NAD+ in the cytosol. NADH dehydrogenase (demethylmenaquinone-8 & 0 protons) (EC 1.6.5.3), encoded by g.25402.CDS.1320 or g.25402.CDS.4480.
- 2 H+ [cytosol] + Nitrate [cytosol] + Ubiquinol-8 [cytosol] => H2O [cytosol] + 2 H+ [periplasm] + Nitrite [cytosol] + Ubiquinone-8 [cytosol]. Nitrate reductase (Ubiquinol-8), periplasmatic, no gene assigned.
- 5 H+ + 3 NADH + Nitrite => 2 H2O + 3 NAD+ + Ammonium in the cytosol. nitrite Reductase (NADH) (EC 1.7.1.15), encoded by 1197906.5.1980_49.peg.
- 5 H+ + 3 NADPH + Nitrite => 2 H2O + 3 NADP+ + Ammonium in the cytosol. Nitrite reductase (NADP) (EC 1.7.1.4), encoded by 1197906.5.1980_49.peg.
- Nitrate [periplasm] + Ubiquinol-8 [cytosol] => H2O [periplasm] + Nitrite [periplasm] + Ubiquinone-8 [cytosol]. Respiratory nitrate reductase, periplasmic (Ubiquinol), periplasmatic, no gene assigned.
- 4 H+ [cytosol] + Menaquinol 8 [cytosol] + 0.5 O2 [cytosol] => H2O [cytosol] + 4 H+ [periplasm] + Menaquinone 8 [cytosol]. Cytochrome oxidase, proton pump (Menaquinol), periplasmatic, no gene assigned.
- H+ + Menaquinone 8 + NADH => Menaquinol 8 + NAD+ in the cytosol. NADH dehydrogenase (menaquinone-8 & 0 protons) (EC 1.6.5.3), encoded by g.25402.CDS.4480 or g.25402.CDS.1320.
- 2 H+ [cytosol] + Menaquinol 8 [cytosol] + 0.5 O2 [cytosol] => H2O [cytosol] + 2 H+ [periplasm] + Menaquinone 8 [cytosol]. cytochrome oxidase bd (menaquinol-8: 2 protons), periplasmatic, no gene assigned.
- 0.0030965 10-Formyltetrahydrofolate + 0.0030965 2-Demethylmenaquinone 8 + 0.0030965 5-Methyltetrahydrofolate + 0.0030965 acyl carrier protein + 0.025011 Peptidoglycan polymer (n subunits) + 0.0030965 Adenosylcobalamin + 0.42793 L-alanine + 0.0030965 S-Adenosyl-L-methionine + 0.2467 L-arginine + 0.20083 L-asparagine + 0.20083 L-aspartate + 40.1102 ATP + 0.0030965 calcium(2+) + 0.0030965 Chloride + 0.010648 cardiolipin (tetraoctadecanoyl, n-C18:0) + 0.010648 cardiolipin (14-methyl-hexadecanoyl, anteiso-C17) + 0.010648 cardiolipin (15-methyl-hexadecanoyl, iso-C17) + 0.0030965 CoA + 0.0030965 Co2+ + 0.025011 core oligosaccharide lipid A + 0.084104 CTP + 0.0030965 Cu2+ + 0.076146 L-cysteine + 0.012548 dATP + 0.01949 dCTP + 0.01949 dGTP + DNA replication + 0.02504 dTDP-L-rhamnose + 0.012548 dTTP + 0.0030965 FAD + 0.0030965 Fe2+ + 0.0030965 Fe3+ + 0.21909 L-glutamine + 0.21909 L-glutamate + 0.50987 Glycine + 0.0030965 Reduced glutathione + 0.13541 GTP + 35.5403 H2O + 0.079264 L-histidine + 0.2418 L-isoleucine + 0.0030965 potassium + 0.02504 KDO(2)-lipid IV(A) with laurate + 0.37539 L-leucine + 0.28544 L-lysine + 0.1278 L-methionine + 0.0030965 magnesium + 0.0030965 Mn2+ + 0.0030965 Menaquinone 8 + 0.0030965 NAD+ + 0.0030965 NADP+ + 0.010648 phosphatidylethanolamine (dioctadecanoyl, n-C18:0) + 0.010648 Phosphatidylethanolamine (14-methyl-hexadecanoyl, anteiso-C17) + 0.010648 Phosphatidylethanolamine (15-methyl-hexadecanoyl, iso-C17) + 0.010648 Phosphatidylglycerol (dioctadecanoyl, n-C18:0) + 0.010648 Phosphatidylglycerol (14-methyl-hexadecanoyl, anteiso-C17) + 0.010648 Phosphatidylglycerol (15-methyl-hexadecanoyl, iso-C17) + 0.15452 L-phenylalanine + 0.0030965 Protoheme + 0.18435 L-proline + Protein biosynthesis + 0.0030965 Putrescine + 0.0030965 Pyridoxal 5-phosphate + 0.0030965 Ubiquinone-8 + 0.0030965 Riboflavin + RNA transcription + 0.17946 L-serine + 0.0030965 Siroheme + 0.0030965 sulfate + 0.0030965 Spermidine + 0.0030965 5,6,7,8-Tetrahydrofolate + 0.0030965 Thiamine diphosphate + 0.21107 L-threonine + 0.047202 L-tryptophan + 0.12068 L-tyrosine + 0.025011 Undecaprenyl diphosphate + 0.090832 UTP + 0.35223 L-valine + 0.0030965 Zinc => 0.025011 Peptidoglycan polymer (n-1 subunits) + 40 ADP + 0.0030965 apoprotein + Produced biomass + 0.0030965 Cobinamide + 0.0030965 5,6-Dimethylbenzimidazole + 40 H+ + 39.9969 phosphate + 0.48459 Diphosphate in the cytosol. biomass439, no gene assigned.
- 2 H+ [cytosol] + Menaquinol 8 [cytosol] + Nitrate [cytosol] => H2O [cytosol] + 2 H+ [periplasm] + Menaquinone 8 [cytosol] + Nitrite [cytosol]. Nitrate reductase (Menaquinol-8), periplasmatic, no gene assigned.
- Menaquinol 8 [cytosol] + Nitrate [periplasm] => H2O [periplasm] + Menaquinone 8 [cytosol] + Nitrite [periplasm]. Respiratory nitrate reductase, periplasmic (Menaquinol), periplasmatic, no gene assigned.